5-phospho-alpha-D-ribose 1-diphosphate biosynthesis in Inhella crocodyli

Class: Metabolic intermediate biosynthesis. Proteins placed by automatic annotation (unreviewed entries).

Sub-pathway: 5-phospho-alpha-D-ribose 1-diphosphate from D-ribose 5-phosphate (route I)
Step 1 of 1: ribose-phosphate diphosphokinase (EC 2.7.6.1). Genes: prs (EOD73_09320, A0A437LLH9)
  D-ribose 5-phosphate + ATP = 5-phospho-alpha-D-ribose 1-diphosphate + AMP + H(+) [RHEA:15609]
